Organism: Poriferisphaera corsica. Proteins placed by automatic annotation (unreviewed entries).

Sub-pathway: dimethylallyl diphosphate from (2E)-4-hydroxy-3-methylbutenyl diphosphate
Step 1 of 1: 4-hydroxy-3-methylbut-2-enyl diphosphate reductase (EC 1.17.7.4). Genes: ispH (KS4_11590, A0A517YSA6)
  isopentenyl diphosphate + 2 oxidized [2Fe-2S]-[ferredoxin] + H2O = (2E)-4-hydroxy-3-methylbut-2-enyl diphosphate + 2 reduced [2Fe-2S]-[ferredoxin] + 2 H(+) [RHEA:24488]
  dimethylallyl diphosphate + 2 oxidized [2Fe-2S]-[ferredoxin] + H2O = (2E)-4-hydroxy-3-methylbut-2-enyl diphosphate + 2 reduced [2Fe-2S]-[ferredoxin] + 2 H(+) [RHEA:24825]

Pathway: dimethylallyl diphosphate biosynthesis (isoprenoid biosynthesis) in Poriferisphaera corsica.
